L-kynurenine degradation in Bursaphelenchus xylophilus

Class: Amino-acid degradation. Proteins placed by automatic annotation (unreviewed entries).

Sub-pathway: L-alanine and anthranilate from L-kynurenine
Step 1 of 1: kynureninase (EC 3.7.1.3). Genes: BXYJ_LOCUS15598 (A0A7I8X987)
  L-kynurenine + H2O = anthranilate + L-alanine + H(+) [RHEA:16813]
  3-hydroxy-L-kynurenine + H2O = 3-hydroxyanthranilate + L-alanine + H(+) [RHEA:25143]
